Organism: Marchantia polymorpha
Source: MapMan bin assignment (PLAZA 5.0)

Genes assigned to this bin (3):
- Mapoly0061s0103
- Mapoly0002s0251
- Mapoly0002s0250

MapMan bin: Photosynthesis > photorespiration > phosphoglycolate phosphatase
Identifier: 1.3.1
Parent bin: Photosynthesis > photorespiration
